Organism: Penicillium vulpinum. Proteins placed by automatic annotation (unreviewed entries).

Member: molybdopterin molybdotransferase (EC 2.10.1.1); molybdopterin adenylyltransferase (EC 2.7.7.75). Genes: PENVUL_c029G08345 (A0A1V6RTE0)
  adenylyl-molybdopterin + molybdate = Mo-molybdopterin + AMP + H(+) [RHEA:35047]
  molybdopterin + ATP + H(+) = adenylyl-molybdopterin + diphosphate [RHEA:31331]
Member: GTP 3',8-cyclase (EC 4.1.99.22). Genes: PENVUL_c019G08648 (A0A1V6RXF3)
  GTP + AH2 + S-adenosyl-L-methionine = (8S)-3',8-cyclo-7,8-dihydroguanosine 5'-triphosphate + 5'-deoxyadenosine + L-methionine + A + H(+) [RHEA:49576]
Member: cyclic pyranopterin monophosphate synthase (EC 4.6.1.17). Genes: PENVUL_c019G02837 (A0A1V6RXH4)
  (8S)-3',8-cyclo-7,8-dihydroguanosine 5'-triphosphate = cyclic pyranopterin phosphate + diphosphate [RHEA:49580]

Pathway: molybdopterin biosynthesis (cofactor biosynthesis) in Penicillium vulpinum.
